Prephenate biosynthesis in Auxenochlorella protothecoides

Class: Metabolic intermediate biosynthesis. Proteins placed by automatic annotation (unreviewed entries).

Sub-pathway: prephenate from chorismate
Step 1 of 1: chorismate mutase (EC 5.4.99.5). Genes: F751_0600 (A0A087SIL9)
  chorismate = prephenate [RHEA:13897]
